EMBL GEMs Frateuria terrea CGMCC 1 7053: genome-scale metabolic model of Frateuria terrea CGMCC 1 7053
Built automatically with CarveMe from the RefSeq genome (Machado et al. 2018, PMID 30192979).

The model has 1632 reactions, 1172 metabolites and 679 genes. Metabolites by compartment: cytosol 791, periplasm 213, extracellular space 168.
The model file names no subsystems; reactions are grouped by the subsystem or pathway that their identifiers have in BiGG, VMH, KEGG or MetaCyc, so a group may be only a fragment of its pathway.

Subsystems (reactions, genes):
- Exchange and demand reactions: 170, 0
- Glycerophospholipid metabolism: 146, 17
- Cofactor and Prosthetic Group Biosynthesis: 124, 103
- Cell Envelope Biosynthesis: 122, 38
- Transport, Inner Membrane: 119, 35
- Nucleotide Salvage Pathway: 94, 55
- Alternate Carbon Metabolism: 75, 59
- Transport, Outer Membrane Porin: 69, 3
- Membrane Lipid Metabolism: 56, 26
- Transport, extracellular: 45, 19
- Transport: 42, 22
- Inorganic Ion Transport and Metabolism: 37, 28
- Murein Recycling: 31, 22
- Transport, Outer Membrane: 26, 10
- Arginine and proline metabolism: 24, 22
- Purine and Pyrimidine Biosynthesis: 21, 20
- Valine, leucine, and isoleucine metabolism: 19, 14
- Tyrosine, Tryptophan, and Phenylalanine Metabolism: 19, 21
- Lipopolysaccharide Biosynthesis / Recycling: 19, 15
- Reactions with no subsystem: 19, 10
- Glycolysis / Gluconeogenesis: 18, 23
- Methionine Metabolism: 17, 14
- Lysine metabolism: 16, 9
- Histidine metabolism: 16, 17
- Oxidative Phosphorylation: 14, 26
- Threonine and Lysine Metabolism: 12, 15
- Pentose phosphate pathway: 12, 10
- Folate Metabolism: 12, 12
- Cysteine Metabolism: 11, 15
- Murein Biosynthesis: 11, 9
- PHAs Metabolism: 10, 1
- Pyruvate metabolism: 10, 12
- Citric Acid Cycle: 10, 12
- Amino acids and related molecules: 10, 6
- Glycine and Serine Metabolism: 8, 8
- 4 hydroxyphenylacetate catabolism: 7, 4
- Anaplerotic Reactions: 7, 7
- Lipids: 6, 3
- Vitamins and Cofactor Biosynthesis: 6, 4
- Nitrogen metabolism: 6, 4
- Alanine and Aspartate Metabolism: 6, 10
- Tyrosine metabolism: 5, 4
- Fatty acid activation: 5, 1
- Carbohydrates and related molecules: 5, 4
- Glutamate metabolism: 5, 6
- NAD Metabolism: 5, 3
- Methylglyoxal Metabolism: 4, 5
- Aromatic Compound degradation: 4, 1
- Energy Metabolism: 4, 1
- Valine, leucine and isoleucine degradation: 4, 2
- Fatty Acid Degradation: 3, 3
- Butanoate metabolism: 3, 2
- Amino Acid Metabolism: 3, 1
- Glycine, serine and threonine metabolism: 3, 2
- Folate biosynthesis: 3, 1
- Galactose metabolism: 3, 2
- Glycine, serine, alanine, and threonine metabolism: 3, 3
- Glyoxylate Metabolism: 3, 2
- Mannan Metabolism: 3, 1
- Nucleotide Metabolism: 2, 2
- Nucleotides: 2, 4
- Purine synthesis: 2, 1
- Thiamine metabolism: 2, 0
- TCA cycle: 2, 2
- Purine metabolism: 2, 0
- Starch and sucrose metabolism: 2, 2
- Membrane bioenergetics: 2, 1
- Pyrimidine metabolism: 2, 2
- Riboflavin metabolism: 2, 2
- Fructose and mannose metabolism: 2, 2
- Glyoxylate and dicarboxylate metabolism: 2, 2
- Central Metabolism: 2, 2
- Sugar Metabolism: 2, 1
- Biomass and maintenance functions: 2, 3
- Gluconeogenesis: 2, 1
- Urea cycle and metabolism of amino groups: 1, 0
- Carbohydrate Metabolism: 1, 0
- IMP Biosynthesis: 1, 2
- Stickland Reaction: 1, 0
- Glycerolipid metabolism: 1, 2
- Redox Metabolism: 1, 1
- Starch metabolism: 1, 1
- Alternate Carbon and Nitrogen source, Amines and Polyamines Metabolism: 1, 0
- Cellulose Metabolism: 1, 0
- Other Amino Acid Metabolism: 1, 1
- Glycolysis: 1, 2
- Putative Transporters: 1, 0
- Glycogen Metabolism: 1, 1
- Glutathione metabolism: 1, 1
- Terpenoid backbone biosynthesis: 1, 1
- Citrate cycle (TCA cycle): 1, 1
- Anaplerotic Pathway: 1, 0
- Polyprenyl Metabolism: 1, 1
- Other: 1, 0
- Nitrite metabolism: 1, 1
- Fatty Acid Metabolism: 1, 1
- Respiration: 1, 1
- Vitamin B6 metabolism: 1, 2
- Pyridoxine Metabolism: 1, 1
- Pentose and glucuronate interconversions: 1, 0
- Phosphate and sulfur: 1, 1
- Lipopolysaccharide biosynthesis: 1, 0
- Cofactor and Prosthetic Group Metabolism: 1, 3
- Tryptophan metabolism: 1, 2
- Aminosugar metabolism: 1, 1

Biomass reaction Biomass reaction: 0.000215957 10-Formyltetrahydrofolate + 0.497466 L-Alanine + 0.000215957 S-Adenosyl-L-methionine + 0.286451 L-Arginine + 0.233442 L-Asparagine + 0.233442 L-Aspartate + 52.4155 ATP + 0.00504062 Calcium + 0.00504062 Chloride + 0.000557809 Coenzyme A + 9.68419e-05 Co2+ + 0.129292 CTP + 0.000686609 Cu2+ + 0.0886878 L-Cysteine + 0.0253397 DATP + 0.0261638 DCTP + 0.0261638 DGTP + 0.0253397 DTTP + 0.000215957 Flavin adenine dinucleotide oxidized + 0.00650293 Fe2+ + 0.00756142 Fe3+ + 0.254849 L-Glutamine + 0.254849 L-Glutamate + 0.59329 Glycine + 0.208303 GTP + 47.0666 H2O + 0.0917461 L-Histidine + 0.281354 L-Isoleucine + 0.189029 Potassium + 0.436303 L-Leucine + 0.332324 L-Lysine + 0.148832 L-Methionine + 0.00840103 Magnesium + 0.000215957 5,10-Methylenetetrahydrofolate + 0.000669178 Mn2+ + 9.68419e-05 Menaquinol 8 + 0.00177318 Nicotinamide adenine dinucleotide + 0.000432883 Nicotinamide adenine dinucleotide phosphate + 0.179414 L-Phenylalanine + 0.214074 L-Proline + 0.000215957 Pyridoxal 5'-phosphate + 0.000215957 Riboflavin + 0.208977 L-Serine + 0.004201 Sulfate + 0.000215957 5,6,7,8-Tetrahydrofolate + 0.000215957 Thiamine diphosphate + 0.245675 L-Threonine + 0.0550478 L-Tryptophan + 0.133541 L-Tyrosine + 0.0968419 Undecaprenyl-diphospho-N-acetylmuramoyl-(N-acetylglucosamine)-L-ala-D-glu-meso-2,6-diaminopimeloyl-D-ala-D-ala + 0.139553 UTP + 0.409798 L-Valine + 0.000330231 Zinc => 52.2462 ADP + 52.2462 H+ + 52.242 Phosphate + 0.749462 Diphosphate